L-threonine biosynthesis in Anaerocolumna chitinilytica

Class: Amino-acid biosynthesis. Proteins placed by automatic annotation (unreviewed entries).

Sub-pathway: L-threonine from L-aspartate
Step 1 of 5: aspartate kinase (EC 2.7.2.4). Genes: bsdcttw_03850 (A0A7I8DJ06), bsdcttw_18820 (A0A7I8DNH8)
  L-aspartate + ATP = 4-phospho-L-aspartate + ADP [RHEA:23776]
Step 3 of 5: homoserine dehydrogenase (EC 1.1.1.3). Genes: bsdcttw_03830 (A0A7I8DG21)
  L-homoserine + NADP(+) = L-aspartate 4-semialdehyde + NADPH + H(+) [RHEA:15761]
